Organism: Arabidopsis thaliana
Source: MapMan bin assignment (MapMan store resource 532)

Factor (1):
- TPR5 (Tetratricopeptide repeat (TPR)-like superfamily protein)

Factor (1):
- AT5G26760 (RNA polymerase II subunit B1 CTD phosphatase RPAP2-like protein)

Factor (1):
QQT2

Factor (1):
QQT1

Factor (1):
AT4G12790

MapMan bin: RNA biosynthesis > RNA polymerase II-dependent transcription > RNA polymerase-II assembly and nuclear import
Identifier: 15.3.1
Parent bin: RNA biosynthesis > RNA polymerase II-dependent transcription
Child terms with annotated genes: RNA biosynthesis > RNA polymerase II-dependent transcription > RNA polymerase-II assembly and nuclear import > assembly factor (RPAP3) (1); RNA biosynthesis > RNA polymerase II-dependent transcription > RNA polymerase-II assembly and nuclear import > nuclear import factor (RIMA) (1); RNA biosynthesis > RNA polymerase II-dependent transcription > RNA polymerase-II assembly and nuclear import > nuclear import factor (GPN1/QQT2) (1); RNA biosynthesis > RNA polymerase II-dependent transcription > RNA polymerase-II assembly and nuclear import > nuclear import factor (GPN2/QQT1) (1); RNA biosynthesis > RNA polymerase II-dependent transcription > RNA polymerase-II assembly and nuclear import > nuclear import factor (GPN3) (1)
